Pathway: Glycerolipid metabolism - Halobaculum sp. CBA1158
KEGG pathway hacb00561
Organism: Halobaculum sp. CBA1158 (Prokaryotes > Archaea > Methanobacteriota > Halobaculum)
Genes are placed on KEGG's reference pathway by orthology. The organism may not use every step.
Class: Metabolism > Lipid metabolism

[Reactions]
* Glycerol => sn-Glycerol 3-phosphate. ATP + Glycerol <=> ADP + sn-Glycerol 3-phosphate (R00847, EC 2.7.1.30). Catalysed by glycerol kinase: glpK (Hbl1158_11930).
* 1,2-Diacyl-3-alpha-D-glucosyl-sn-glycerol => alpha-Kojibiosyldiacylglycerol. UDP-glucose + 1,2-Diacyl-3-alpha-D-glucosyl-sn-glycerol <=> UDP + alpha-Kojibiosyldiacylglycerol (R05164, EC 2.4.1.208). Catalysed by 1,2-diacylglycerol-3-alpha-glucose alpha-1,2-glucosyltransferase: Hbl1158_11430.
* D-Glyceraldehyde <=> D-Glycerate. D-Glyceraldehyde + NAD+ + H2O <=> D-Glycerate + NADH + H+ (R01752, EC 1.2.1.3). Catalysed by aldehyde dehydrogenase (NAD+): Hbl1158_12165, Hbl1158_15170.
* D-Glycerate => 2-Phospho-D-glycerate. D-Glycerate + ATP <=> 2-Phospho-D-glycerate + ADP (R08572, EC 2.7.1.165). Catalysed by glycerate 2-kinase: Hbl1158_15690.

[Compounds on the reference map, across all species]
UDP-glucose; Acyl-CoA; sn-Glycerol 3-phosphate; D-Glucose 1-phosphate; Glycerone phosphate; Glycerol; Fatty acid; Acyl-[acyl-carrier protein]; Glycerone; 3-Phospho-D-glycerate; D-Glycerate; Phosphatidate; Triacylglycerol; D-Glyceraldehyde; 2-Phospho-D-glycerate; 1,2-Diacyl-sn-glycerol; 1-Acyl-sn-glycerol 3-phosphate; 3-Hydroxypropanal; 1-Acylglycerol; Acyl phosphate; Propane-1,3-diol; 1,2-Diacyl-3-beta-D-galactosyl-sn-glycerol; 3-D-Glucosyl-1,2-diacylglycerol; 2-Acyl-3-O-(beta-D-galactosyl)-sn-glycerol; 1,2-Diacyl-3-[3-(alpha-D-N-acetylneuraminyl)-beta-D-galactosyl]-sn-glycerol; 3-beta-D-Galactosyl-sn-glycerol; Digalactosyl-diacylglycerol; Acyl1-monogalactosyl-diacylglycerol; Diglucosyldiacylglycerol; Glycerophosphoglycoglycerolipid; Lipoteichoic acid; 1,2-Diacyl-3-alpha-D-glucosyl-sn-glycerol; alpha-Kojibiosyldiacylglycerol; UDP-6-sulfoquinovose; Sulfoquinovosyldiacylglycerol; Glycerophosphoglycoglycerolipid; Lipoteichoic acid; 1,2-Diacyl-3-O-[beta-D-galactosyl-(1->6)-beta-D-galactosyl]-sn-glycerol

[Related pathways]
* Glycolysis / Gluconeogenesis; Fatty acid degradation; Glycerophospholipid metabolism
